Gut microbiome atlas model msp_0707: Ascorbate and aldarate metabolism
Organism: unclassified Clostridiales Family XIII. Incertae Sedis (metagenomic species pangenome msp_0707)
5 reactions.
The model file names no subsystems; reactions are grouped by the subsystem or pathway that their identifiers have in BiGG, VMH, KEGG or MetaCyc, so a group may be only a fragment of its pathway.

1. D-Glucuronolactone:NAD+ oxidoreductase (rxn02122), EC 1.2.1.3
   2 H2O + NAD + Glucurone => NADH + 3 H+ + D-Glucarate  (cytosol)

2. rxn07489, EC 3.1.3.-
   H2O + L-Galactose 1-phosphate => Phosphate + H+ + L-Galactose  (cytosol)

3. rxn07490, EC 1.1.1.122
   NAD + L-Galactose <=> NADH + H+ + L-Galactono-1,4-lactone  (cytosol)

4. L-ascorbate 6-phosphate lactonase (rxn07492), EC 3.1.1.-
   H2O + L-Ascorbate 6-phosphate => 3-keto-L-gulonate-6-phosphate  (cytosol)

5. UDP-glucuronate glucuronohydrolase (rxn14144), EC 2.4.1.17, 3.2.1.-
   H2O + UDPglucuronate => UDP + Glucuronate  (cytosol)